Regulon: Prupe.4G126900 targets
Species: Prunus persica
Database: PlantRegMap
Method: promoter motif matches that lie in conserved elements or pass the FunTFBS conservation filter

Targets with a functional binding site (FunTFBS) (27):
Prupe.1G015200, Prupe.1G087900, Prupe.1G122700, Prupe.1G531400, Prupe.2G054000, Prupe.2G098800, Prupe.2G178000, Prupe.2G185400, Prupe.3G185700, Prupe.3G202700, Prupe.3G202800, Prupe.4G085500, Prupe.4G154300, Prupe.5G035900, Prupe.5G236200, Prupe.6G235400, Prupe.6G290800, Prupe.6G334900, Prupe.6G355400, Prupe.6G361500, Prupe.7G019500, Prupe.7G052000, Prupe.8G022200, Prupe.8G059600, Prupe.8G115200,
Prupe.8G143700, Prupe.8G199700

Targets with a motif in a conserved element (181):
Prupe.1G025500, Prupe.1G052000, Prupe.1G079900, Prupe.1G135500, Prupe.1G155400, Prupe.1G177700, Prupe.1G196600, Prupe.1G204900, Prupe.1G281900, Prupe.1G290100, Prupe.1G301700, Prupe.1G302000, Prupe.1G308400, Prupe.1G308500, Prupe.1G338900, Prupe.1G373700, Prupe.1G383400, Prupe.1G412100, Prupe.1G431500, Prupe.1G530100, Prupe.1G530300, Prupe.1G548000, Prupe.1G567700, Prupe.1G578300, Prupe.2G077800,
Prupe.2G080400, Prupe.2G093800, Prupe.2G093900, Prupe.2G135000, Prupe.2G143700, Prupe.2G154800, Prupe.2G178600, Prupe.2G182800, Prupe.2G184000, Prupe.2G211800, Prupe.2G212500, Prupe.2G245800, Prupe.2G269800, Prupe.2G293900, Prupe.2G302500, Prupe.2G306800, Prupe.2G316200, Prupe.2G317600, Prupe.3G018000, Prupe.3G031300, Prupe.3G032000, Prupe.3G035600, Prupe.3G046300, Prupe.3G054400, Prupe.3G059900,
Prupe.3G073300, Prupe.3G075500, Prupe.3G097700, Prupe.3G126600, Prupe.3G143400, Prupe.3G145000, Prupe.3G149200, Prupe.3G152000, Prupe.3G153000, Prupe.3G162500, Prupe.3G201000, Prupe.3G201300, Prupe.3G204100, Prupe.3G215200, Prupe.3G216400, Prupe.3G221700, Prupe.3G233100, Prupe.3G248500, Prupe.3G251900, Prupe.3G261800, Prupe.3G265400, Prupe.3G272900, Prupe.3G278500, Prupe.3G301200, Prupe.4G010100,
Prupe.4G014600, Prupe.4G019500, Prupe.4G033600, Prupe.4G039000, Prupe.4G050200, Prupe.4G052300, Prupe.4G061000, Prupe.4G067000, Prupe.4G109200, Prupe.4G109300, Prupe.4G112400, Prupe.4G112500, Prupe.4G112700, Prupe.4G113300, Prupe.4G139900, Prupe.4G148300, Prupe.4G164800, Prupe.4G168100, Prupe.4G222100, Prupe.4G231400, Prupe.4G242400, Prupe.4G247500, Prupe.4G254200, Prupe.4G268200, Prupe.4G274500,
Prupe.4G280400, Prupe.4G285400, Prupe.5G022800, Prupe.5G022900, Prupe.5G023000, Prupe.5G023100, Prupe.5G023400, Prupe.5G028800, Prupe.5G034300, Prupe.5G090800, Prupe.5G100000, Prupe.5G101200, Prupe.5G111000, Prupe.5G117500, Prupe.5G147300, Prupe.5G147400, Prupe.5G179100, Prupe.5G195400, Prupe.5G197800, Prupe.5G211100, Prupe.5G219200, Prupe.5G225100, Prupe.5G231100, Prupe.5G233100, Prupe.5G242600,
Prupe.6G001500, Prupe.6G008000, Prupe.6G016100, Prupe.6G027000, Prupe.6G031000, Prupe.6G035400, Prupe.6G040400, Prupe.6G042000, Prupe.6G053300, Prupe.6G058500, Prupe.6G061700, Prupe.6G063000, Prupe.6G068000, Prupe.6G082200, Prupe.6G082500, Prupe.6G103500, Prupe.6G107200, Prupe.6G148800, Prupe.6G161200, Prupe.6G179700, Prupe.6G185800, Prupe.6G215900, Prupe.6G226700, Prupe.6G268300, Prupe.6G291400,
Prupe.6G304600, Prupe.6G309600, Prupe.6G332700, Prupe.6G334400, Prupe.6G355600, Prupe.6G366000, Prupe.7G011300, Prupe.7G058500, Prupe.7G063100, Prupe.7G094300, Prupe.7G104500, Prupe.7G109500, Prupe.7G115400, Prupe.7G116500, Prupe.7G145900, Prupe.7G150900, Prupe.7G156500, Prupe.7G241900, Prupe.7G245000, Prupe.7G246800, Prupe.7G267500, Prupe.7G268300, Prupe.8G010400, Prupe.8G010500, Prupe.8G013100,
Prupe.8G110600, Prupe.8G112900, Prupe.8G119100, Prupe.8G172900, Prupe.8G243700, Prupe.8G247200
